Organism: Arthrobacter bussei. Proteins placed by automatic annotation (unreviewed entries).

Member. Genes: FNH21_09850 (A0A7X1NQ92)
  a CDP-1,2-diacyl-sn-glycerol + 1D-myo-inositol 3-phosphate = a 1,2-diacyl-sn-glycero-3-phospho-(1D-myo-inositol-3-phosphate) + CMP + H(+) [RHEA:60504]
  1,2-di-(9Z-octadecenoyl)-sn-glycero-3-cytidine-5'-diphosphate + 1D-myo-inositol 3-phosphate = 1,2-di-(9Z-octadecenoyl)-sn-glycero-3-phospho-(1D-myo-inositol-3-phosphate) + CMP + H(+) [RHEA:61216]

Pathway: phosphatidylinositol phosphate biosynthesis (phospholipid metabolism) in Arthrobacter bussei.
